Organism: Sequoiadendron giganteum
Source: MapMan bin assignment (PLAZA 5.0)

Genes assigned to this bin (1):
- SEGI_35572

MapMan bin: Cell cycle organisation > DNA replication > maturation > ribonuclease H2 complex > subunit B
Identifier: 13.2.4.1.2
Parent bin: Cell cycle organisation > DNA replication > maturation > ribonuclease H2 complex
